Organism: Stenomitos frigidus ULC18. Proteins placed by automatic annotation (unreviewed entries).

Sub-pathway: glycine from L-serine
Step 1 of 1: glycine hydroxymethyltransferase (EC 2.1.2.1). Genes: glyA (C7B82_24660, A0A2T1DX41)
  (6R)-5,10-methylene-5,6,7,8-tetrahydrofolate + glycine + H2O = (6S)-5,6,7,8-tetrahydrofolate + L-serine [RHEA:15481]

Pathway: glycine biosynthesis (amino-acid biosynthesis) in Stenomitos frigidus ULC18.
